A KEGG organism pathway
Organism: Micromonospora craniellae (Prokaryotes > Bacteria > Actinomycetota > Micromonospora)
Genes are placed on KEGG's reference pathway by orthology. The organism may not use every step.

[Reactions]
- 2-Chloromaleylacetate => 2-Maleylacetate. 2-Chloromaleylacetate + NADH <=> 2-Maleylacetate + NAD+ + Cl- (R05355, EC 1.3.1.32). Catalysed by maleylacetate reductase: ID554_04525.
- 2,5-Dichloro-carboxymethylenebut-2-en-4-olide => 2,5-Dichloro-4-oxohex-2-enedioate. 2,5-Dichloro-carboxymethylenebut-2-en-4-olide + H2O <=> 2,5-Dichloro-4-oxohex-2-enedioate (R06835, EC 3.1.1.45). Catalysed by carboxymethylenebutenolidase: ID554_08345.
- 2,5-Dichloro-4-oxohex-2-enedioate => 2-Chloro-3-oxoadipate. 2,5-Dichloro-4-oxohex-2-enedioate + 2 NADH + 2 H+ <=> 2-Chloro-3-oxoadipate + Hydrochloric acid + 2 NAD+ (R06848, EC 1.3.1.32). Catalysed by maleylacetate reductase: ID554_04525.
- cis-2-Chloro-4-carboxymethylenebut-2-en-1,4-olide => 2-Chloromaleylacetate. cis-2-Chloro-4-carboxymethylenebut-2-en-1,4-olide + H2O <=> 2-Chloromaleylacetate (R05511, EC 3.1.1.45). Catalysed by carboxymethylenebutenolidase: ID554_08345.
- trans-4-Carboxymethylenebut-2-en-4-olide => 2-Maleylacetate. trans-4-Carboxymethylenebut-2-en-4-olide + H2O <=> 2-Maleylacetate (R06838, EC 3.1.1.45). Catalysed by carboxymethylenebutenolidase: ID554_08345.
- 2,4-Dichlorophenol => 3,5-Dichlorocatechol. 2,4-Dichlorophenol + Oxygen + NADPH + H+ <=> 3,5-Dichlorocatechol + NADP+ + H2O (R03997, EC 1.14.13.20). Catalysed by 2,4-dichlorophenol 6-monooxygenase: ID554_06970.
- 4-Chlorophenol => 4-Chlorocatechol. 4-Chlorophenol + Oxygen + NADPH + H+ <=> 4-Chlorocatechol + NADP+ + H2O (R05441, EC 1.14.13.20). Catalysed by 2,4-dichlorophenol 6-monooxygenase: ID554_06970.
- cis-4-Carboxymethylenebut-2-en-4-olide => 2-Maleylacetate. cis-4-Carboxymethylenebut-2-en-4-olide + H2O <=> 2-Maleylacetate (R03893, EC 3.1.1.45). Catalysed by carboxymethylenebutenolidase: ID554_08345.
- Protoanemonin => cis-Acetylacrylate. Protoanemonin + H2O <=> cis-Acetylacrylate (R05510, EC 3.1.1.45). Catalysed by carboxymethylenebutenolidase: ID554_08345.
- 2,3,5-Trichlorodienelactone => 2,3,5-Trichloromaleylacetate. 2,3,5-Trichlorodienelactone + H2O <=> 2,3,5-Trichloromaleylacetate (R09136, EC 3.1.1.45). Catalysed by carboxymethylenebutenolidase: ID554_08345.
- 2,3,5-Trichloromaleylacetate => 2,4-Dichloro-3-oxoadipate. 2,3,5-Trichloromaleylacetate + 2 NADH + 2 H+ <=> 2,4-Dichloro-3-oxoadipate + 2 NAD+ + Hydrochloric acid (R09137, EC 1.3.1.32). Catalysed by maleylacetate reductase: ID554_04525.
- 2,3,5-Trichloromaleylacetate => 2,4-Dichloro-3-oxoadipate. 2,3,5-Trichloromaleylacetate + 2 NADPH + 2 H+ <=> 2,4-Dichloro-3-oxoadipate + 2 NADP+ + Hydrochloric acid (R09138, EC 1.3.1.32). Catalysed by maleylacetate reductase: ID554_04525.

The pathway described above: Chlorocyclohexane and chlorobenzene degradation - Micromonospora craniellae
KEGG pathway mcra00361
Class: Metabolism > Xenobiotics biodegradation and metabolism
